UDP-N-acetyl-alpha-D-glucosamine biosynthesis in Massilia eburnea

Class: Nucleotide-sugar biosynthesis. Proteins placed by automatic annotation (unreviewed entries).

Sub-pathway: UDP-N-acetyl-alpha-D-glucosamine from N-acetyl-alpha-D-glucosamine 1-phosphate
Step 1 of 1: UDP-N-acetylglucosamine diphosphorylase (EC 2.7.7.23); glucosamine-1-phosphate N-acetyltransferase (EC 2.3.1.157). Genes: glmU (GM658_15170, A0A6L6QIQ1)
  N-acetyl-alpha-D-glucosamine 1-phosphate + UTP + H(+) = UDP-N-acetyl-alpha-D-glucosamine + diphosphate [RHEA:13509]
  alpha-D-glucosamine 1-phosphate + acetyl-CoA = N-acetyl-alpha-D-glucosamine 1-phosphate + CoA + H(+) [RHEA:13725]
